A0A8I6A7Q3
Organism: Rattus norvegicus (translated from human by orthology)
Evidence: text mining, prediction, high-throughput screens or automatic expansion of pathway diagrams; not curated as such by hand
Identifier: A0A8I6A7Q3

Text-mined or predicted regulation:
1. Transcription factors without a cited paper, each regulates transcription of A0A8I6A7Q3: A0A8I5ZMQ8, Ets1 [PAZAR, DoRothEA confidence D]; A6HJD2, A6JMJ5, Taf1 [ENCODE-proximal]